Inositol phosphate metabolism - Staphylococcus lutrae
KEGG pathway slz00562
Organism: Staphylococcus lutrae (Prokaryotes > Bacteria > Bacilli > Staphylococcus)
Derived from the reference map by orthology, which does not show that the pathway is active here.
Class: Metabolism > Carbohydrate metabolism

## Reactions
1D-myo-Inositol 3-phosphate => myo-Inositol. 1D-myo-Inositol 3-phosphate + H2O <=> myo-Inositol + Orthophosphate (R01187, EC 3.1.3.25). Catalysed by myo-inositol-1(or 4)-monophosphatase: B5P37_09595, B5P37_03665.
1-Phosphatidyl-D-myo-inositol => Inositol 1-phosphate. 1-Phosphatidyl-D-myo-inositol + H2O <=> Inositol 1-phosphate + 1,2-Diacyl-sn-glycerol (R03332, EC 3.1.4.3, 4.6.1.13). Catalysed by phospholipase C: B5P37_07195; 1-phosphatidylinositol phosphodiesterase: B5P37_05080.
Inositol 1-phosphate => myo-Inositol. Inositol 1-phosphate + H2O <=> myo-Inositol + Orthophosphate (R01185, EC 3.1.3.25). Catalysed by myo-inositol-1(or 4)-monophosphatase: B5P37_09595, B5P37_03665.
myo-Inositol <=> 2,4,6/3,5-Pentahydroxycyclohexanone. myo-Inositol + NAD+ <=> 2,4,6/3,5-Pentahydroxycyclohexanone + NADH + H+ (R01183, EC 1.1.1.18). Catalysed by myo-inositol 2-dehydrogenase / D-chiro-inositol 1-dehydrogenase: B5P37_04950, B5P37_04965.
2,4,6/3,5-Pentahydroxycyclohexanone <=> 3D-3,5/4-Trihydroxycyclohexane-1,2-dione. 2,4,6/3,5-Pentahydroxycyclohexanone <=> 3D-3,5/4-Trihydroxycyclohexane-1,2-dione + H2O (R02782, EC 4.2.1.44). Catalysed by inosose dehydratase: B5P37_04960.
3D-3,5/4-Trihydroxycyclohexane-1,2-dione => 5-Deoxy-D-glucuronate. 3D-3,5/4-Trihydroxycyclohexane-1,2-dione + H2O <=> 5-Deoxy-D-glucuronate (R08603, EC 3.7.1.22). Catalysed by 3D-(3,5/4)-trihydroxycyclohexane-1,2-dione acylhydrolase (decyclizing): B5P37_04970.
5-Deoxy-D-glucuronate <=> 2-Deoxy-5-keto-D-gluconic acid (R08503, EC 5.3.1.30). Catalysed by 5-deoxy-glucuronate isomerase: B5P37_04980.
2-Deoxy-5-keto-D-gluconic acid => 2-Deoxy-5-keto-D-gluconic acid 6-phosphate. 2-Deoxy-5-keto-D-gluconic acid + ATP <=> 2-Deoxy-5-keto-D-gluconic acid 6-phosphate + ADP (R05661, EC 2.7.1.92). Catalysed by 5-dehydro-2-deoxygluconokinase: B5P37_04975.
2-Deoxy-5-keto-D-gluconic acid 6-phosphate => Glycerone phosphate + 3-Oxopropanoate. 2-Deoxy-5-keto-D-gluconic acid 6-phosphate <=> 3-Oxopropanoate + Glycerone phosphate (R05378, EC 4.1.2.29). Catalysed by 6-phospho-5-dehydro-2-deoxy-D-gluconate aldolase: B5P37_04945.
3-Oxopropanoate => Acetyl-CoA. 3-Oxopropanoate + CoA + NAD+ <=> Acetyl-CoA + CO2 + NADH + H+ (R00705, EC 1.2.1.18, 1.2.1.27). Catalysed by malonate-semialdehyde dehydrogenase (acetylating) / methylmalonate-semialdehyde dehydrogenase: B5P37_04985.
3-Oxopropanoate => Acetyl-CoA. 3-Oxopropanoate + CoA + NADP+ <=> Acetyl-CoA + CO2 + NADPH + H+ (R00706, EC 1.2.1.18). Catalysed by malonate-semialdehyde dehydrogenase (acetylating) / methylmalonate-semialdehyde dehydrogenase: B5P37_04985.
Glycerone phosphate => D-Glyceraldehyde 3-phosphate. D-Glyceraldehyde 3-phosphate <=> Glycerone phosphate (R01015, EC 5.3.1.1). Catalysed by triosephosphate isomerase (TIM): B5P37_08275.
myo-Inositol 4-phosphate => myo-Inositol. myo-Inositol 4-phosphate + H2O <=> myo-Inositol + Orthophosphate (R01186, EC 3.1.3.25). Catalysed by myo-inositol-1(or 4)-monophosphatase: B5P37_09595, B5P37_03665.
1D-chiro-Inositol <=> 1-Keto-D-chiro-inositol. 1D-chiro-Inositol + NAD+ <=> 1-Keto-D-chiro-inositol + NADH + H+ (R09951, EC 1.1.1.369). Catalysed by myo-inositol 2-dehydrogenase / D-chiro-inositol 1-dehydrogenase: B5P37_04950, B5P37_04965.
